IMP biosynthesis via salvage pathway in Ananas comosus

Class: Purine metabolism. Proteins placed by automatic annotation (unreviewed entries).

Sub-pathway: IMP from AMP
Step 1 of 1: AMP deaminase (EC 3.5.4.6). Genes: LOC109724102 (A0A199VB46), LOC109708911 (A0A6P5ESE5)
  AMP + H2O + H(+) = IMP + NH4(+) [RHEA:14777]

Sub-pathway: IMP from hypoxanthine
Step 1 of 1: hypoxanthine phosphoribosyltransferase (EC 2.4.2.8). Genes: LOC109716357 (A0A6P5FV25)
  IMP + diphosphate = hypoxanthine + 5-phospho-alpha-D-ribose 1-diphosphate [RHEA:17973]
